Redox homeostasis > ascorbate-based redox regulation > ascorbate metabolism > L-galactose biosynthesis pathway
Carpinus fangiana, MapMan bin assignment (PLAZA 5.0)

Identifier: 10.5.6.1
Parent bin: Redox homeostasis > ascorbate-based redox regulation > ascorbate metabolism
Child terms with annotated genes: Redox homeostasis > ascorbate-based redox regulation > ascorbate metabolism > L-galactose biosynthesis pathway > phosphomannose isomerase (PMI) (2); Redox homeostasis > ascorbate-based redox regulation > ascorbate metabolism > L-galactose biosynthesis pathway > phosphomannomutase (PMM) (2); Redox homeostasis > ascorbate-based redox regulation > ascorbate metabolism > L-galactose biosynthesis pathway > GDP-D-mannose pyrophosphorylase (VTC1) (2); Redox homeostasis > ascorbate-based redox regulation > ascorbate metabolism > L-galactose biosynthesis pathway > GDP-D-mannose-epimerase (GME) (2); Redox homeostasis > ascorbate-based redox regulation > ascorbate metabolism > L-galactose biosynthesis pathway > GDP-L-galactose phosphorylase (VTC2/5) (1); Redox homeostasis > ascorbate-based redox regulation > ascorbate metabolism > L-galactose biosynthesis pathway > L-galactose dehydrogenase (GalDH) (1); Redox homeostasis > ascorbate-based redox regulation > ascorbate metabolism > L-galactose biosynthesis pathway > L-galactono-1,4-lactone dehydrogenase (GLDH) (1)

Redox homeostasis > ascorbate-based redox regulation > ascorbate metabolism > L-galactose biosynthesis pathway > phosphomannose isomerase (PMI) (2):
Cfa007920, Cfa025355

Redox homeostasis > ascorbate-based redox regulation > ascorbate metabolism > L-galactose biosynthesis pathway > phosphomannomutase (PMM) (2):
Cfa003959 Cfa027079

Redox homeostasis > ascorbate-based redox regulation > ascorbate metabolism > L-galactose biosynthesis pathway > GDP-D-mannose pyrophosphorylase (VTC1) (2):
- Cfa001418
- Cfa027038

Redox homeostasis > ascorbate-based redox regulation > ascorbate metabolism > L-galactose biosynthesis pathway > GDP-D-mannose-epimerase (GME) (2):
- Cfa006415
- Cfa006417

Redox homeostasis > ascorbate-based redox regulation > ascorbate metabolism > L-galactose biosynthesis pathway > GDP-L-galactose phosphorylase (VTC2/5) (1):
- Cfa020298

Redox homeostasis > ascorbate-based redox regulation > ascorbate metabolism > L-galactose biosynthesis pathway > L-galactose dehydrogenase (GalDH) (1):
- Cfa004765

Redox homeostasis > ascorbate-based redox regulation > ascorbate metabolism > L-galactose biosynthesis pathway > L-galactono-1,4-lactone dehydrogenase (GLDH) (1):
- Cfa016729
